Regulon: Medtr4g105170 targets (part 2 of 2)
Species: Medicago truncatula
Database: PlantRegMap
Method: promoter scan with the factor's binding motif, no further support

Genes with the motif in their promoter, continued:
Medtr4g037465, Medtr4g037660, Medtr4g038330, Medtr4g038340, Medtr4g039930, Medtr4g039940, Medtr4g043690, Medtr4g043730, Medtr4g044687, Medtr4g045603, Medtr4g045857, Medtr4g046663, Medtr4g046877, Medtr4g047570, Medtr4g048190, Medtr4g048240, Medtr4g048250, Medtr4g048330, Medtr4g048610, Medtr4g049910, Medtr4g050010, Medtr4g050250, Medtr4g050255, Medtr4g051615, Medtr4g051625,
Medtr4g052090, Medtr4g052130, Medtr4g052570, Medtr4g052970, Medtr4g053360, Medtr4g053410, Medtr4g054735, Medtr4g055160, Medtr4g055480, Medtr4g055500, Medtr4g056220, Medtr4g056250, Medtr4g056980, Medtr4g057220, Medtr4g057550, Medtr4g057705, Medtr4g058550, Medtr4g058715, Medtr4g058720, Medtr4g058840, Medtr4g059510, Medtr4g059530, Medtr4g060433, Medtr4g060440, Medtr4g061390,
Medtr4g061420, Medtr4g061490, Medtr4g061550, Medtr4g061570, Medtr4g061670, Medtr4g061700, Medtr4g061800, Medtr4g061990, Medtr4g062480, Medtr4g062550, Medtr4g063285, Medtr4g064230, Medtr4g064270, Medtr4g064360, Medtr4g064730, Medtr4g065220, Medtr4g065405, Medtr4g066070, Medtr4g066180, Medtr4g067180, Medtr4g068270, Medtr4g068930, Medtr4g069000, Medtr4g069290, Medtr4g070200,
Medtr4g070490, Medtr4g070500, Medtr4g070650, Medtr4g071050, Medtr4g071080, Medtr4g071143, Medtr4g071220, Medtr4g071330, Medtr4g074280, Medtr4g074300, Medtr4g074350, Medtr4g074470, Medtr4g074610, Medtr4g074670, Medtr4g074870, Medtr4g074890, Medtr4g075050, Medtr4g075060, Medtr4g075090, Medtr4g075175, Medtr4g076370, Medtr4g077240, Medtr4g077460, Medtr4g077590, Medtr4g077610,
Medtr4g077640, Medtr4g077760, Medtr4g077797, Medtr4g077880, Medtr4g077947, Medtr4g077950, Medtr4g078140, Medtr4g078310, Medtr4g078690, Medtr4g079290, Medtr4g079330, Medtr4g079510, Medtr4g080823, Medtr4g080920, Medtr4g081170, Medtr4g081310, Medtr4g081730, Medtr4g082300, Medtr4g082810, Medtr4g082817, Medtr4g083060, Medtr4g083500, Medtr4g083910, Medtr4g083970, Medtr4g084080,
Medtr4g084940, Medtr4g085550, Medtr4g086165, Medtr4g086170, Medtr4g086760, Medtr4g086830, Medtr4g087935, Medtr4g088010, Medtr4g088035, Medtr4g088135, Medtr4g088320, Medtr4g088425, Medtr4g088495, Medtr4g088660, Medtr4g088720, Medtr4g088765, Medtr4g089025, Medtr4g089125, Medtr4g090620, Medtr4g090940, Medtr4g090990, Medtr4g091280, Medtr4g091590, Medtr4g092570, Medtr4g092700,
Medtr4g093240, Medtr4g093740, Medtr4g094222, Medtr4g094228, Medtr4g094232, Medtr4g094415, Medtr4g094438, Medtr4g094512, Medtr4g094562, Medtr4g094602, Medtr4g094682, Medtr4g094718, Medtr4g094992, Medtr4g095020, Medtr4g095048, Medtr4g095065, Medtr4g097460, Medtr4g097490, Medtr4g097690, Medtr4g097730, Medtr4g097800, Medtr4g098610, Medtr4g099070, Medtr4g099080, Medtr4g099160,
Medtr4g099220, Medtr4g100470, Medtr4g100550, Medtr4g101170, Medtr4g101190, Medtr4g101300, Medtr4g101420, Medtr4g101870, Medtr4g101970, Medtr4g103530, Medtr4g103785, Medtr4g104680, Medtr4g104840, Medtr4g104860, Medtr4g105070, Medtr4g105330, Medtr4g106370, Medtr4g106410, Medtr4g106460, Medtr4g107420, Medtr4g107765, Medtr4g107900, Medtr4g107920, Medtr4g108010, Medtr4g108030,
Medtr4g108310, Medtr4g108660, Medtr4g108670, Medtr4g108710, Medtr4g108790, Medtr4g109120, Medtr4g109210, Medtr4g109280, Medtr4g109560, Medtr4g110130, Medtr4g112570, Medtr4g112580, Medtr4g112810, Medtr4g114720, Medtr4g114920, Medtr4g115020, Medtr4g115070, Medtr4g115210, Medtr4g115860, Medtr4g116273, Medtr4g116410, Medtr4g116520, Medtr4g116860, Medtr4g117180, Medtr4g117610,
Medtr4g117620, Medtr4g117780, Medtr4g117850, Medtr4g118380, Medtr4g118490, Medtr4g118630, Medtr4g119060, Medtr4g119170, Medtr4g119250, Medtr4g119510, Medtr4g119630, Medtr4g119860, Medtr4g119910, Medtr4g120200, Medtr4g120220, Medtr4g120790, Medtr4g120800, Medtr4g120840, Medtr4g121060, Medtr4g121140, Medtr4g121510, Medtr4g122060, Medtr4g122690, Medtr4g123587, Medtr4g124070,
Medtr4g124130, Medtr4g124980, Medtr4g125000, Medtr4g125080, Medtr4g125630, Medtr4g126070, Medtr4g126120, Medtr4g126140, Medtr4g127390, Medtr4g127565, Medtr4g127580, Medtr4g127610, Medtr4g127900, Medtr4g128490, Medtr4g128910, Medtr4g129065, Medtr4g129230, Medtr4g130650, Medtr4g130730, Medtr4g131110, Medtr4g131555, Medtr4g131660, Medtr4g131870, Medtr4g132040, Medtr4g132185,
Medtr4g132367, Medtr4g132860, Medtr4g132890, Medtr4g132963, Medtr4g133300, Medtr4g133780, Medtr4g133928, Medtr4g134260, Medtr4g134280, Medtr4g134610, Medtr4g134730, Medtr4g134910, Medtr4g415340, Medtr4g451355, Medtr4g459430, Medtr4g478250, Medtr4g485560, Medtr5g004620, Medtr5g004670, Medtr5g004970, Medtr5g005450, Medtr5g005470, Medtr5g005870, Medtr5g006000, Medtr5g006100,
Medtr5g006640, Medtr5g006660, Medtr5g006960, Medtr5g006975, Medtr5g007090, Medtr5g007240, Medtr5g007330, Medtr5g007570, Medtr5g007610, Medtr5g007980, Medtr5g008220, Medtr5g008255, Medtr5g008470, Medtr5g008540, Medtr5g008695, Medtr5g009750, Medtr5g009780, Medtr5g009790, Medtr5g009800, Medtr5g010130, Medtr5g010470, Medtr5g010530, Medtr5g010540, Medtr5g010630, Medtr5g010650,
Medtr5g011170, Medtr5g011420, Medtr5g011540, Medtr5g011660, Medtr5g011760, Medtr5g012050, Medtr5g012860, Medtr5g013050, Medtr5g013345, Medtr5g013595, Medtr5g013650, Medtr5g013660, Medtr5g013783, Medtr5g013810, Medtr5g013910, Medtr5g014550, Medtr5g015710, Medtr5g015780, Medtr5g015920, Medtr5g015950, Medtr5g016450, Medtr5g017110, Medtr5g018010, Medtr5g018140, Medtr5g018260,
Medtr5g018755, Medtr5g018810, Medtr5g019105, Medtr5g019420, Medtr5g019860, Medtr5g019930, Medtr5g020430, Medtr5g020680, Medtr5g020840, Medtr5g021560, Medtr5g021710, Medtr5g021750, Medtr5g022130, Medtr5g022210, Medtr5g022460, Medtr5g022650, Medtr5g023060, Medtr5g023160, Medtr5g023370, Medtr5g023410, Medtr5g023530, Medtr5g024060, Medtr5g024590, Medtr5g024930, Medtr5g024990,
Medtr5g025340, Medtr5g025875, Medtr5g025940, Medtr5g026390, Medtr5g026550, Medtr5g026720, Medtr5g026830, Medtr5g027030, Medtr5g027050, Medtr5g027085, Medtr5g027090, Medtr5g028010, Medtr5g028350, Medtr5g028510, Medtr5g029090, Medtr5g029155, Medtr5g029460, Medtr5g029480, Medtr5g029550, Medtr5g029690, Medtr5g030180, Medtr5g030530, Medtr5g030560, Medtr5g030640, Medtr5g031610,
Medtr5g032150, Medtr5g032340, Medtr5g032360, Medtr5g032510, Medtr5g032530, Medtr5g032930, Medtr5g033140, Medtr5g033390, Medtr5g033700, Medtr5g033960, Medtr5g034050, Medtr5g034100, Medtr5g034160, Medtr5g034270, Medtr5g034920, Medtr5g035210, Medtr5g035470, Medtr5g035755, Medtr5g035950, Medtr5g036230, Medtr5g036240, Medtr5g036420, Medtr5g036520, Medtr5g036870, Medtr5g037070,
Medtr5g037335, Medtr5g037650, Medtr5g038110, Medtr5g038180, Medtr5g038320, Medtr5g038540, Medtr5g038643, Medtr5g038855, Medtr5g038890, Medtr5g039050, Medtr5g039100, Medtr5g039490, Medtr5g039750, Medtr5g040110, Medtr5g040120, Medtr5g040130, Medtr5g040710, Medtr5g040870, Medtr5g041210, Medtr5g041305, Medtr5g041970, Medtr5g042230, Medtr5g042545, Medtr5g042620, Medtr5g043110,
Medtr5g043160, Medtr5g043285, Medtr5g043560, Medtr5g043630, Medtr5g043705, Medtr5g044360, Medtr5g044660, Medtr5g044670, Medtr5g045170, Medtr5g045200, Medtr5g045350, Medtr5g045510, Medtr5g046650, Medtr5g046930, Medtr5g047060, Medtr5g047110, Medtr5g047720, Medtr5g048600, Medtr5g048800, Medtr5g048840, Medtr5g049250, Medtr5g049420, Medtr5g049650, Medtr5g049880, Medtr5g053460,
Medtr5g053480, Medtr5g053610, Medtr5g053650, Medtr5g053700, Medtr5g053880, Medtr5g053900, Medtr5g054790, Medtr5g055420, Medtr5g055480, Medtr5g055550, Medtr5g055710, Medtr5g055880, Medtr5g056080, Medtr5g056670, Medtr5g056720, Medtr5g057080, Medtr5g058575, Medtr5g059140, Medtr5g059190, Medtr5g059420, Medtr5g059573, Medtr5g060460, Medtr5g060570, Medtr5g060630, Medtr5g060750,
Medtr5g062365, Medtr5g062660, Medtr5g062900, Medtr5g063750, Medtr5g063995, Medtr5g064180, Medtr5g064330, Medtr5g064400, Medtr5g065110, Medtr5g065270, Medtr5g066055, Medtr5g066170, Medtr5g066187, Medtr5g066250, Medtr5g066290, Medtr5g066590, Medtr5g066640, Medtr5g066780, Medtr5g066993, Medtr5g067150, Medtr5g067175, Medtr5g067580, Medtr5g067630, Medtr5g068540, Medtr5g068550,
Medtr5g068650, Medtr5g069360, Medtr5g069760, Medtr5g071380, Medtr5g071720, Medtr5g072040, Medtr5g072600, Medtr5g072735, Medtr5g073360, Medtr5g074170, Medtr5g074180, Medtr5g074570, Medtr5g074580, Medtr5g074640, Medtr5g074880, Medtr5g075450, Medtr5g075820, Medtr5g076680, Medtr5g077290, Medtr5g077300, Medtr5g077340, Medtr5g077580, Medtr5g077700, Medtr5g077960, Medtr5g078250,
Medtr5g078270, Medtr5g078400, Medtr5g078835, Medtr5g079130, Medtr5g079230, Medtr5g079490, Medtr5g079560, Medtr5g079860, Medtr5g080020, Medtr5g080090, Medtr5g080320, Medtr5g080545, Medtr5g082380, Medtr5g082520, Medtr5g082930, Medtr5g083050, Medtr5g083370, Medtr5g084270, Medtr5g084370, Medtr5g084550, Medtr5g084650, Medtr5g084823, Medtr5g085280, Medtr5g085370, Medtr5g087550,
Medtr5g088530, Medtr5g088570, Medtr5g088840, Medtr5g089170, Medtr5g089410, Medtr5g089460, Medtr5g089610, Medtr5g089765, Medtr5g089835, Medtr5g089900, Medtr5g089980, Medtr5g090200, Medtr5g090345, Medtr5g090430, Medtr5g091010, Medtr5g091150, Medtr5g091160, Medtr5g091180, Medtr5g091490, Medtr5g091880, Medtr5g092060, Medtr5g092070, Medtr5g092780, Medtr5g092960, Medtr5g093660,
Medtr5g093930, Medtr5g094820, Medtr5g095070, Medtr5g095580, Medtr5g095780, Medtr5g095810, Medtr5g095835, Medtr5g095960, Medtr5g096070, Medtr5g096650, Medtr5g096710, Medtr5g096950, Medtr5g097060, Medtr5g097370, Medtr5g097890, Medtr5g098280, Medtr5g098680, Medtr5g099070, Medtr5g099370, Medtr5g413315, Medtr5g430510, Medtr5g460740, Medtr5g460900, Medtr6g003930, Medtr6g003940,
Medtr6g004160, Medtr6g004480, Medtr6g005150, Medtr6g005260, Medtr6g005920, Medtr6g006275, Medtr6g007210, Medtr6g007653, Medtr6g007670, Medtr6g007783, Medtr6g007797, Medtr6g008420, Medtr6g008660, Medtr6g009190, Medtr6g009620, Medtr6g011290, Medtr6g011320, Medtr6g011480, Medtr6g012420, Medtr6g012710, Medtr6g013020, Medtr6g013230, Medtr6g013250, Medtr6g014310, Medtr6g014900,
Medtr6g015030, Medtr6g015220, Medtr6g015450, Medtr6g015890, Medtr6g016310, Medtr6g016350, Medtr6g016685, Medtr6g016705, Medtr6g016765, Medtr6g017175, Medtr6g017200, Medtr6g018315, Medtr6g018610, Medtr6g021760, Medtr6g021910, Medtr6g021970, Medtr6g022630, Medtr6g022670, Medtr6g023085, Medtr6g023210, Medtr6g023920, Medtr6g023940, Medtr6g024025, Medtr6g024220, Medtr6g024380,
Medtr6g024400, Medtr6g025470, Medtr6g025770, Medtr6g026760, Medtr6g026900, Medtr6g026910, Medtr6g027630, Medtr6g027890, Medtr6g029520, Medtr6g032870, Medtr6g032940, Medtr6g033100, Medtr6g033560, Medtr6g033770, Medtr6g034655, Medtr6g034845, Medtr6g035115, Medtr6g035295, Medtr6g036530, Medtr6g036660, Medtr6g036830, Medtr6g037080, Medtr6g037090, Medtr6g037220, Medtr6g037390,
Medtr6g037760, Medtr6g037800, Medtr6g038020, Medtr6g038310, Medtr6g038440, Medtr6g038570, Medtr6g041950, Medtr6g042340, Medtr6g042600, Medtr6g042905, Medtr6g043510, Medtr6g043520, Medtr6g043790, Medtr6g043810, Medtr6g043960, Medtr6g044000, Medtr6g044390, Medtr6g045277, Medtr6g045307, Medtr6g045577, Medtr6g045603, Medtr6g045620, Medtr6g047580, Medtr6g047650, Medtr6g047970,
Medtr6g048120, Medtr6g048130, Medtr6g048190, Medtr6g048300, Medtr6g048650, Medtr6g049100, Medtr6g049320, Medtr6g053240, Medtr6g053340, Medtr6g055157, Medtr6g055180, Medtr6g055230, Medtr6g057790, Medtr6g059370, Medtr6g060075, Medtr6g060685, Medtr6g060845, Medtr6g060860, Medtr6g061200, Medtr6g061230, Medtr6g061740, Medtr6g061800, Medtr6g061910, Medtr6g065150, Medtr6g065160,
Medtr6g065425, Medtr6g065470, Medtr6g069230, Medtr6g069350, Medtr6g069850, Medtr6g069860, Medtr6g071290, Medtr6g071350, Medtr6g071445, Medtr6g071450, Medtr6g071535, Medtr6g071605, Medtr6g072780, Medtr6g074610, Medtr6g074770, Medtr6g075270, Medtr6g075640, Medtr6g075690, Medtr6g075780, Medtr6g075870, Medtr6g075880, Medtr6g075970, Medtr6g077640, Medtr6g078330, Medtr6g079140,
Medtr6g079150, Medtr6g079340, Medtr6g079530, Medtr6g080030, Medtr6g080710, Medtr6g080910, Medtr6g082780, Medtr6g083000, Medtr6g083080, Medtr6g083160, Medtr6g083180, Medtr6g083190, Medtr6g083980, Medtr6g084160, Medtr6g084330, Medtr6g084370, Medtr6g084540, Medtr6g084580, Medtr6g084740, Medtr6g085050, Medtr6g086210, Medtr6g086270, Medtr6g086365, Medtr6g086610, Medtr6g086640,
Medtr6g086820, Medtr6g087290, Medtr6g087800, Medtr6g087945, Medtr6g088385, Medtr6g088415, Medtr6g088865, Medtr6g090180, Medtr6g090270, Medtr6g090350, Medtr6g090490, Medtr6g090585, Medtr6g091700, Medtr6g091930, Medtr6g092930, Medtr6g093060, Medtr6g093220, Medtr6g407110, Medtr6g445150, Medtr6g452560, Medtr6g452600, Medtr6g452960, Medtr6g453210, Medtr6g453220, Medtr6g463300,
Medtr6g464520, Medtr6g465300, Medtr6g465460, Medtr6g465470, Medtr6g465690, Medtr6g465910, Medtr6g471020, Medtr6g471120, Medtr6g472150, Medtr6g472220, Medtr6g477730, Medtr6g477740, Medtr7g004990, Medtr7g005530, Medtr7g005720, Medtr7g006220, Medtr7g006245, Medtr7g006380, Medtr7g006450, Medtr7g006870, Medtr7g006890, Medtr7g007260, Medtr7g007370, Medtr7g007400, Medtr7g007440,
Medtr7g008980, Medtr7g009010, Medtr7g009060, Medtr7g009065, Medtr7g009440, Medtr7g010110, Medtr7g010180, Medtr7g010220, Medtr7g011520, Medtr7g012400, Medtr7g012870, Medtr7g013500, Medtr7g013570, Medtr7g013590, Medtr7g014340, Medtr7g014410, Medtr7g014670, Medtr7g014950, Medtr7g015050, Medtr7g015060, Medtr7g015400, Medtr7g015740, Medtr7g016970, Medtr7g017300, Medtr7g018100,
Medtr7g018350, Medtr7g018670, Medtr7g018880, Medtr7g021060, Medtr7g021630, Medtr7g021640, Medtr7g022270, Medtr7g022590, Medtr7g022620, Medtr7g022670, Medtr7g023120, Medtr7g023870, Medtr7g024290, Medtr7g024300, Medtr7g025300, Medtr7g025600, Medtr7g025610, Medtr7g026530, Medtr7g026780, Medtr7g027090, Medtr7g027100, Medtr7g027275, Medtr7g028553, Medtr7g028557, Medtr7g028660,
Medtr7g028815, Medtr7g028900, Medtr7g029020, Medtr7g029645, Medtr7g031550, Medtr7g031710, Medtr7g031840, Medtr7g032620, Medtr7g033060, Medtr7g033155, Medtr7g033415, Medtr7g033445, Medtr7g033470, Medtr7g033475, Medtr7g033500, Medtr7g033690, Medtr7g033825, Medtr7g034070, Medtr7g034110, Medtr7g034260, Medtr7g034745, Medtr7g035055, Medtr7g035295, Medtr7g037600, Medtr7g037670,
Medtr7g037770, Medtr7g039280, Medtr7g039510, Medtr7g039520, Medtr7g039530, Medtr7g039540, Medtr7g045010, Medtr7g045307, Medtr7g046925, Medtr7g047330, Medtr7g047610, Medtr7g050330, Medtr7g050380, Medtr7g050405, Medtr7g050450, Medtr7g050460, Medtr7g051090, Medtr7g051400, Medtr7g052100, Medtr7g052150, Medtr7g053220, Medtr7g055590, Medtr7g055613, Medtr7g055987, Medtr7g056183,
Medtr7g056257, Medtr7g056290, Medtr7g056373, Medtr7g056503, Medtr7g056530, Medtr7g056533, Medtr7g056760, Medtr7g056793, Medtr7g056797, Medtr7g056830, Medtr7g057230, Medtr7g057540, Medtr7g057800, Medtr7g057850, Medtr7g059135, Medtr7g059810, Medtr7g060940, Medtr7g060960, Medtr7g061010, Medtr7g061012, Medtr7g061090, Medtr7g061360, Medtr7g062020, Medtr7g062060, Medtr7g063040,
Medtr7g063170, Medtr7g063560, Medtr7g063570, Medtr7g063790, Medtr7g065615, Medtr7g065785, Medtr7g065840, Medtr7g066470, Medtr7g066790, Medtr7g066840, Medtr7g067750, Medtr7g068270, Medtr7g068340, Medtr7g068350, Medtr7g069700, Medtr7g070593, Medtr7g070790, Medtr7g071037, Medtr7g072770, Medtr7g073110, Medtr7g073580, Medtr7g074260, Medtr7g074520, Medtr7g074900, Medtr7g075170,
Medtr7g075210, Medtr7g075800, Medtr7g075820, Medtr7g076210, Medtr7g076680, Medtr7g076820, Medtr7g077990, Medtr7g078040, Medtr7g078390, Medtr7g078470, Medtr7g078570, Medtr7g078710, Medtr7g078910, Medtr7g079290, Medtr7g080260, Medtr7g080740, Medtr7g081340, Medtr7g081685, Medtr7g081715, Medtr7g081785, Medtr7g082400, Medtr7g082490, Medtr7g083030, Medtr7g083130, Medtr7g083210,
Medtr7g083690, Medtr7g083730, Medtr7g083740, Medtr7g083750, Medtr7g084130, Medtr7g084200, Medtr7g084230, Medtr7g084840, Medtr7g084885, Medtr7g084950, Medtr7g085140, Medtr7g086860, Medtr7g087190, Medtr7g087980, Medtr7g087990, Medtr7g088300, Medtr7g088800, Medtr7g088850, Medtr7g089190, Medtr7g090810, Medtr7g090840, Medtr7g090850, Medtr7g091570, Medtr7g091790, Medtr7g092740,
Medtr7g092950, Medtr7g093015, Medtr7g093060, Medtr7g093500, Medtr7g093630, Medtr7g093670, Medtr7g093730, Medtr7g094120, Medtr7g094910, Medtr7g095000, Medtr7g095090, Medtr7g095280, Medtr7g095660, Medtr7g095740, Medtr7g095830, Medtr7g096070, Medtr7g096310, Medtr7g096830, Medtr7g096850, Medtr7g097140, Medtr7g098810, Medtr7g099070, Medtr7g099120, Medtr7g099220, Medtr7g099350,
Medtr7g099850, Medtr7g099910, Medtr7g100325, Medtr7g100340, Medtr7g100680, Medtr7g100750, Medtr7g101070, Medtr7g101910, Medtr7g102790, Medtr7g103000, Medtr7g103050, Medtr7g103920, Medtr7g104600, Medtr7g104610, Medtr7g104620, Medtr7g105010, Medtr7g105460, Medtr7g106150, Medtr7g106160, Medtr7g106250, Medtr7g106390, Medtr7g106710, Medtr7g107400, Medtr7g107450, Medtr7g108370,
Medtr7g108540, Medtr7g109250, Medtr7g109460, Medtr7g109890, Medtr7g110310, Medtr7g110660, Medtr7g110720, Medtr7g110910, Medtr7g110960, Medtr7g111520, Medtr7g111780, Medtr7g112380, Medtr7g112530, Medtr7g112680, Medtr7g113130, Medtr7g113340, Medtr7g113500, Medtr7g113660, Medtr7g113720, Medtr7g113970, Medtr7g114400, Medtr7g114640, Medtr7g114790, Medtr7g114930, Medtr7g115250,
Medtr7g115450, Medtr7g116190, Medtr7g116210, Medtr7g116290, Medtr7g116680, Medtr7g116710, Medtr7g116725, Medtr7g117410, Medtr7g117565, Medtr7g117590, Medtr7g117685, Medtr7g118150, Medtr7g405810, Medtr7g405940, Medtr7g407000, Medtr7g417750, Medtr7g444820, Medtr7g445530, Medtr7g445600, Medtr7g445710, Medtr7g445810, Medtr7g446450, Medtr7g446470, Medtr7g451160, Medtr7g451250,
Medtr7g451350, Medtr7g451390, Medtr8g005080, Medtr8g006230, Medtr8g006640, Medtr8g007135, Medtr8g007340, Medtr8g007365, Medtr8g007400, Medtr8g007440, Medtr8g007580, Medtr8g009495, Medtr8g009510, Medtr8g010530, Medtr8g011220, Medtr8g011520, Medtr8g011790, Medtr8g012155, Medtr8g012540, Medtr8g012890, Medtr8g012895, Medtr8g012905, Medtr8g013920, Medtr8g014390, Medtr8g014673,
Medtr8g014677, Medtr8g014680, Medtr8g015060, Medtr8g015170, Medtr8g015680, Medtr8g015910, Medtr8g016140, Medtr8g016490, Medtr8g016530, Medtr8g017030, Medtr8g017060, Medtr8g017160, Medtr8g017260, Medtr8g018100, Medtr8g018445, Medtr8g018615, Medtr8g018620, Medtr8g018710, Medtr8g018830, Medtr8g018890, Medtr8g019115, Medtr8g020280, Medtr8g020443, Medtr8g022210, Medtr8g022600,
Medtr8g023270, Medtr8g023310, Medtr8g023700, Medtr8g024680, Medtr8g026880, Medtr8g027210, Medtr8g027345, Medtr8g027525, Medtr8g027545, Medtr8g027930, Medtr8g028150, Medtr8g028220, Medtr8g028325, Medtr8g028375, Medtr8g028380, Medtr8g028555, Medtr8g028665, Medtr8g028745, Medtr8g028770, Medtr8g030480, Medtr8g031580, Medtr8g032055, Medtr8g032290, Medtr8g032540, Medtr8g035490,
Medtr8g035680, Medtr8g035760, Medtr8g036030, Medtr8g036050, Medtr8g037880, Medtr8g037965, Medtr8g038870, Medtr8g039520, Medtr8g040320, Medtr8g040420, Medtr8g040610, Medtr8g040680, Medtr8g040860, Medtr8g041870, Medtr8g042355, Medtr8g043600, Medtr8g044010, Medtr8g045000, Medtr8g045410, Medtr8g045467, Medtr8g045960, Medtr8g046075, Medtr8g046080, Medtr8g046180, Medtr8g046550,
Medtr8g051620, Medtr8g051830, Medtr8g054320, Medtr8g057130, Medtr8g057697, Medtr8g058050, Medtr8g058700, Medtr8g058965, Medtr8g059160, Medtr8g059490, Medtr8g060460, Medtr8g060830, Medtr8g061270, Medtr8g062270, Medtr8g063430, Medtr8g063940, Medtr8g063950, Medtr8g064120, Medtr8g064130, Medtr8g064830, Medtr8g064910, Medtr8g065645, Medtr8g066010, Medtr8g066150, Medtr8g066210,
Medtr8g066740, Medtr8g067260, Medtr8g067570, Medtr8g067930, Medtr8g068060, Medtr8g068210, Medtr8g069253, Medtr8g069515, Medtr8g069555, Medtr8g070115, Medtr8g070630, Medtr8g070840, Medtr8g070860, Medtr8g070920, Medtr8g071070, Medtr8g071820, Medtr8g072400, Medtr8g072670, Medtr8g072810, Medtr8g072950, Medtr8g073115, Medtr8g073190, Medtr8g073720, Medtr8g073730, Medtr8g073880,
Medtr8g074390, Medtr8g074940, Medtr8g075600, Medtr8g075640, Medtr8g075655, Medtr8g076320, Medtr8g076510, Medtr8g076660, Medtr8g076690, Medtr8g076920, Medtr8g076990, Medtr8g077330, Medtr8g077430, Medtr8g077440, Medtr8g077500, Medtr8g077610, Medtr8g077700, Medtr8g079030, Medtr8g079390, Medtr8g079540, Medtr8g079560, Medtr8g079750, Medtr8g080100, Medtr8g080210, Medtr8g080410,
Medtr8g080550, Medtr8g081060, Medtr8g083240, Medtr8g083270, Medtr8g083300, Medtr8g083480, Medtr8g085680, Medtr8g086030, Medtr8g087430, Medtr8g087470, Medtr8g087630, Medtr8g088140, Medtr8g088220, Medtr8g088310, Medtr8g088450, Medtr8g089030, Medtr8g089320, Medtr8g089342, Medtr8g089370, Medtr8g089435, Medtr8g089685, Medtr8g089730, Medtr8g089925, Medtr8g089995, Medtr8g090020,
Medtr8g090265, Medtr8g090320, Medtr8g090335, Medtr8g091320, Medtr8g091730, Medtr8g091995, Medtr8g092180, Medtr8g092420, Medtr8g092620, Medtr8g092670, Medtr8g092870, Medtr8g093330, Medtr8g093550, Medtr8g093570, Medtr8g093620, Medtr8g093860, Medtr8g093950, Medtr8g093970, Medtr8g094580, Medtr8g094635, Medtr8g094880, Medtr8g094905, Medtr8g095080, Medtr8g095130, Medtr8g095170,
Medtr8g095410, Medtr8g095500, Medtr8g095670, Medtr8g096290, Medtr8g096500, Medtr8g096660, Medtr8g096740, Medtr8g096810, Medtr8g097340, Medtr8g097380, Medtr8g098515, Medtr8g098755, Medtr8g099045, Medtr8g099065, Medtr8g099195, Medtr8g099210, Medtr8g099515, Medtr8g101940, Medtr8g102050, Medtr8g102140, Medtr8g102270, Medtr8g102375, Medtr8g102380, Medtr8g102470, Medtr8g102530,
Medtr8g102800, Medtr8g103730, Medtr8g103900, Medtr8g104250, Medtr8g104420, Medtr8g104430, Medtr8g104590, Medtr8g104740, Medtr8g104790, Medtr8g105060, Medtr8g105110, Medtr8g106010, Medtr8g106020, Medtr8g106080, Medtr8g106110, Medtr8g106190, Medtr8g106415, Medtr8g106630, Medtr8g106725, Medtr8g106980, Medtr8g107310, Medtr8g107740, Medtr8g432460, Medtr8g442260, Medtr8g442690,
Medtr8g442780, Medtr8g445780, Medtr8g446020, Medtr8g446060, Medtr8g446830, Medtr8g446840, Medtr8g447020, Medtr8g447320, Medtr8g461230, Medtr8g463740, Medtr8g463870, Medtr8g463900, Medtr8g464070, Medtr8g464140, Medtr8g464400, Medtr8g464510, Medtr8g464860, Medtr8g465250, Medtr8g466020, Medtr8g466190, Medtr8g466270, Medtr8g466300, Medtr8g466580, Medtr8g466670, Medtr8g466800,
Medtr8g467090, Medtr8g468790, Medtr8g468810, Medtr8g468820, Medtr8g469050, Medtr8g494240
